Mstn
Organism: Mus musculus (translated from human by orthology)
Identifier: O08689
Protein name: Growth/differentiation factor 8

Regulation collected from pathway and interaction resources:
- Acvr2b (Activin receptor type-2B) acts on Mstn [HPRD, Lit-BM-17, PhosphoPoint; PMID 11459935, 23829672]
- Fst (Follistatin) inhibits Mstn [SIGNOR, Wang; PMID 11459935, 24627466]
- Fstl3 (Follistatin-related protein 3) inhibits Mstn [HPRD, SIGNOR, Wang; PMID 12194980, 23038772]
- Tcap (Telethonin) inhibits Mstn [HPRD, SPIKE, Wang; PMID 12209887, 16713569]
- Signalling regulators without a cited paper, each inhibits Mstn: Cav3 [Wang]
- Cebpd (CCAAT/enhancer-binding protein delta) induces transcription of Mstn [ExTRI, GEREDB, SIGNOR; PMID 20844262, 24011072]
- Ar (Androgen receptor) regulates transcription of Mstn [HTRIdb; PMID 20610535]
- Cebpa (CCAAT/enhancer-binding protein alpha) induces transcription of Mstn [ExTRI, NTNU.Curated; PMID 18334608]
- Creb1 (Cyclic AMP-responsive element-binding protein 1) induces transcription of Mstn [ExTRI, NTNU.Curated; PMID 24064350]
- Foxo1 (Forkhead box protein O1) induces transcription of Mstn [ExTRI, NTNU.Curated, TFactS; PMID 16885393]
- Ppargc1a (Peroxisome proliferator-activated receptor gamma coactivator 1-alpha) represses transcription of Mstn [SIGNOR; PMID 23217713]
- Smad2 (SMAD family member 2) induces transcription of Mstn [ExTRI, GEREDB, NTNU.Curated; PMID 16885393]
- Smad3 (SMAD family member 3) induces transcription of Mstn [NTNU.Curated; PMID 16885393]
- Smad4 (SMAD family member 4) induces transcription of Mstn [GEREDB, NTNU.Curated; PMID 16885393]
- Smad7 (SMAD family member 7) represses transcription of Mstn [ExTRI, GEREDB, NTNU.Curated; PMID 16110474]
- Binding partners, no direction known: Bmp1 [HINT, IntAct; PMID 23829672, 25543063, 33961781]; Furin [HINT, IntAct; PMID 23829672, 25543063]; Mstn [HINT, HPRD, IntAct, Lit-BM-17; PMID 11519824, 23829672, 27625211, 29330193, 32075906]